# Peptidoglycan biosynthesis - Corynebacterium pyruviciproducens
KEGG pathway cpyr00550
Organism: Corynebacterium pyruviciproducens (Prokaryotes > Bacteria > Actinomycetota > Corynebacterium)
The steps and any description are KEGG's general ones. This genome's genes are matched to them by orthology.
Class: Metabolism > Glycan biosynthesis and metabolism

[Reactions]
UDP-N-acetyl-alpha-D-glucosamine => UDP-N-acetyl-3-(1-carboxyvinyl)-D-glucosamine. Phosphoenolpyruvate + UDP-N-acetyl-alpha-D-glucosamine <=> UDP-N-acetyl-3-(1-carboxyvinyl)-D-glucosamine + Orthophosphate (R00660, EC 2.5.1.7). Catalysed by UDP-N-acetylglucosamine 1-carboxyvinyltransferase: murA (CYJ47_01685).
UDP-N-acetyl-3-(1-carboxyvinyl)-D-glucosamine => UDP-N-acetylmuramate. UDP-N-acetylmuramate + NAD+ <=> UDP-N-acetyl-3-(1-carboxyvinyl)-D-glucosamine + NADH + H+ (R03191, EC 1.3.1.98). Catalysed by UDP-N-acetylmuramate dehydrogenase: CYJ47_10730.
UDP-N-acetylmuramate => UDP-N-acetylmuramoyl-L-alanine. ATP + UDP-N-acetylmuramate + L-Alanine <=> ADP + Orthophosphate + UDP-N-acetylmuramoyl-L-alanine (R03193, EC 6.3.2.8). Catalysed by UDP-N-acetylmuramate--alanine ligase: murC (CYJ47_04180).
UDP-N-acetylmuramoyl-L-alanine => UDP-N-acetylmuramoyl-L-alanyl-D-glutamate. ATP + UDP-N-acetylmuramoyl-L-alanine + D-Glutamate <=> ADP + Orthophosphate + UDP-N-acetylmuramoyl-L-alanyl-D-glutamate (R02783, EC 6.3.2.9). Catalysed by UDP-N-acetylmuramoylalanine--D-glutamate ligase: murD (CYJ47_04165).
UDP-N-acetylmuramoyl-L-alanyl-gamma-D-glutamyl-L-lysine + D-Alanyl-D-alanine => UDPMurNAc(oyl-L-Ala-D-gamma-Glu-L-Lys-D-Ala-D-Ala). ATP + UDP-N-acetylmuramoyl-L-alanyl-gamma-D-glutamyl-L-lysine + D-Alanyl-D-alanine <=> ADP + Orthophosphate + UDPMurNAc(oyl-L-Ala-D-gamma-Glu-L-Lys-D-Ala-D-Ala) (R04573, EC 6.3.2.10). Catalysed by UDP-N-acetylmuramoyl-tripeptide--D-alanyl-D-alanine ligase: murF (CYJ47_04155).
UDPMurNAc(oyl-L-Ala-D-gamma-Glu-L-Lys-D-Ala-D-Ala) + di-trans,poly-cis-Undecaprenyl phosphate => MurAc(oyl-L-Ala-D-gamma-Glu-L-Lys-D-Ala-D-Ala)-diphospho-undecaprenol. UDPMurNAc(oyl-L-Ala-D-gamma-Glu-L-Lys-D-Ala-D-Ala) + di-trans,poly-cis-Undecaprenyl phosphate <=> UMP + MurAc(oyl-L-Ala-D-gamma-Glu-L-Lys-D-Ala-D-Ala)-diphospho-undecaprenol (R05629, EC 2.7.8.13). Catalysed by phospho-N-acetylmuramoyl-pentapeptide-transferase: mraY (CYJ47_04160).
MurAc(oyl-L-Ala-D-gamma-Glu-L-Lys-D-Ala-D-Ala)-diphospho-undecaprenol => Undecaprenyl-diphospho-N-acetylmuramoyl-(N-acetylglucosamine)-L-alanyl-gamma-D-glutamyl-L-lysyl-D-alanyl-D-alanine. MurAc(oyl-L-Ala-D-gamma-Glu-L-Lys-D-Ala-D-Ala)-diphospho-undecaprenol + UDP-N-acetyl-alpha-D-glucosamine <=> Undecaprenyl-diphospho-N-acetylmuramoyl-(N-acetylglucosamine)-L-alanyl-gamma-D-glutamyl-L-lysyl-D-alanyl-D-alanine + UDP (R05662, EC 2.4.1.227). Catalysed by UDP-N-acetylglucosamine--N-acetylmuramyl-(pentapeptide) pyrophosphoryl-undecaprenol N-acetylglucosamine transferase: murG (CYJ47_04175).
Undecaprenyl-diphospho-N-acetylmuramoyl-(N-acetylglucosamine)-L-alanyl-gamma-D-glutamyl-L-lysyl-D-alanyl-D-alanine => Undecaprenyl-diphospho-N-acetylmuramoyl-(N-acetylglucosamine)-L-alanyl-D-isoglutaminyl-L-lysyl-D-alanyl-D-alanine. ATP + Undecaprenyl-diphospho-N-acetylmuramoyl-(N-acetylglucosamine)-L-alanyl-gamma-D-glutamyl-L-lysyl-D-alanyl-D-alanine + Ammonia <=> ADP + Orthophosphate + Undecaprenyl-diphospho-N-acetylmuramoyl-(N-acetylglucosamine)-L-alanyl-D-isoglutaminyl-L-lysyl-D-alanyl-D-alanine (R05030, EC 6.3.5.13). Catalysed by lipid II isoglutaminyl synthase (glutamine-hydrolysing): CYJ47_11395; lipid II isoglutaminyl synthase (glutamine-hydrolysing): CYJ47_11390.
UDP-N-acetylmuramoyl-L-alanyl-D-glutamate => UDP-N-acetylmuramoyl-L-alanyl-gamma-D-glutamyl-meso-2,6-diaminopimelate. ATP + UDP-N-acetylmuramoyl-L-alanyl-D-glutamate + meso-2,6-Diaminoheptanedioate <=> ADP + Orthophosphate + UDP-N-acetylmuramoyl-L-alanyl-gamma-D-glutamyl-meso-2,6-diaminopimelate (R02788, EC 6.3.2.13). Catalysed by UDP-N-acetylmuramoyl-L-alanyl-D-glutamate--2,6-diaminopimelate ligase: CYJ47_04150.
UDP-N-acetylmuramoyl-L-alanyl-gamma-D-glutamyl-meso-2,6-diaminopimelate + D-Alanyl-D-alanine => UDP-N-acetylmuramoyl-L-alanyl-D-glutamyl-6-carboxy-L-lysyl-D-alanyl-D-alanine. ATP + UDP-N-acetylmuramoyl-L-alanyl-gamma-D-glutamyl-meso-2,6-diaminopimelate + D-Alanyl-D-alanine <=> ADP + Orthophosphate + UDP-N-acetylmuramoyl-L-alanyl-D-glutamyl-6-carboxy-L-lysyl-D-alanyl-D-alanine (R04617, EC 6.3.2.10). Catalysed by UDP-N-acetylmuramoyl-tripeptide--D-alanyl-D-alanine ligase: murF.
UDP-N-acetylmuramoyl-L-alanyl-D-glutamyl-6-carboxy-L-lysyl-D-alanyl-D-alanine + di-trans,poly-cis-Undecaprenyl phosphate => Undecaprenyl-diphospho-N-acetylmuramoyl-L-alanyl-D-glutamyl-meso-2,6-diaminopimeloyl-D-alanyl-D-alanine. UDP-N-acetylmuramoyl-L-alanyl-D-glutamyl-6-carboxy-L-lysyl-D-alanyl-D-alanine + di-trans,poly-cis-Undecaprenyl phosphate <=> UMP + Undecaprenyl-diphospho-N-acetylmuramoyl-L-alanyl-D-glutamyl-meso-2,6-diaminopimeloyl-D-alanyl-D-alanine (R05630, EC 2.7.8.13). Catalysed by phospho-N-acetylmuramoyl-pentapeptide-transferase: mraY.
Undecaprenyl-diphospho-N-acetylmuramoyl-L-alanyl-D-glutamyl-meso-2,6-diaminopimeloyl-D-alanyl-D-alanine => Undecaprenyl-diphospho-N-acetylmuramoyl-(N-acetylglucosamine)-L-alanyl-D-glutamyl-meso-2,6-diaminopimeloyl-D-alanyl-D-alanine. Undecaprenyl-diphospho-N-acetylmuramoyl-L-alanyl-D-glutamyl-meso-2,6-diaminopimeloyl-D-alanyl-D-alanine + UDP-N-acetyl-alpha-D-glucosamine <=> Undecaprenyl-diphospho-N-acetylmuramoyl-(N-acetylglucosamine)-L-alanyl-D-glutamyl-meso-2,6-diaminopimeloyl-D-alanyl-D-alanine + UDP (R05032, EC 2.4.1.227). Catalysed by UDP-N-acetylglucosamine--N-acetylmuramyl-(pentapeptide) pyrophosphoryl-undecaprenol N-acetylglucosamine transferase: murG.
UDP-N-acetyl-3-(1-carboxyvinyl)-D-glucosamine => UDP-N-acetylmuramate. UDP-N-acetylmuramate + NADP+ <=> UDP-N-acetyl-3-(1-carboxyvinyl)-D-glucosamine + NADPH + H+ (R03192, EC 1.3.1.98). Catalysed by UDP-N-acetylmuramate dehydrogenase: CYJ47_10730.
D-Alanine <=> D-Alanyl-D-alanine. ATP + 2 D-Alanine <=> ADP + Orthophosphate + D-Alanyl-D-alanine (R01150, EC 6.3.2.4). Catalysed by D-alanine-D-alanine ligase: CYJ47_07060.
trans,trans-Farnesyl diphosphate => di-trans,poly-cis-Undecaprenyl diphosphate. trans,trans-Farnesyl diphosphate + 8 Isopentenyl diphosphate <=> di-trans,poly-cis-Undecaprenyl diphosphate + 8 Diphosphate (R06447, EC 2.5.1.31). Catalysed by undecaprenyl diphosphate synthase: CYJ47_03535.
di-trans,poly-cis-Undecaprenyl diphosphate => di-trans,poly-cis-Undecaprenyl phosphate. di-trans,poly-cis-Undecaprenyl diphosphate + H2O <=> di-trans,poly-cis-Undecaprenyl phosphate + Orthophosphate (R05627, EC 3.6.1.27). Catalysed by undecaprenyl-diphosphatase: CYJ47_06030.

[Other genes on the map]
CYJ47_04170: putative peptidoglycan glycosyltransferase FtsW [K03588; EC 2.4.99.28]
CYJ47_11930: FtsW/RodA/SpoVE family cell cycle protein [K03588; EC 2.4.99.28]
CYJ47_04145: penicillin-binding protein 2 [K03587; EC 3.4.16.4]
CYJ47_11935: penicillin-binding transpeptidase domain-containing protein [K05364]
CYJ47_09470: serine hydrolase [K07258; EC 3.4.16.4]
dacB (CYJ47_01015): D-alanyl-D-alanine carboxypeptidase/D-alanyl-D-alanine-endopeptidase [K07259; EC 3.4.16.4, 3.4.21.-]
